Organism: Aeromicrobium piscarium. Proteins placed by automatic annotation (unreviewed entries).

Sub-pathway: AMP from ADP
Step 1 of 1: adenylate kinase (EC 2.7.4.3). Genes: adk (FNM00_02345, A0A554SQ18)
  AMP + ATP = 2 ADP [RHEA:12973]

Sub-pathway: AMP from adenine
Step 1 of 1: adenine phosphoribosyltransferase (EC 2.4.2.7). Genes: apt (FNM00_13400, A0A554S6X1)
  AMP + diphosphate = 5-phospho-alpha-D-ribose 1-diphosphate + adenine [RHEA:16609]

Pathway: AMP biosynthesis via salvage pathway (purine metabolism) in Aeromicrobium piscarium.
